LPS lipid A biosynthesis in Arcobacter acticola

Class: Bacterial outer membrane biogenesis. Proteins placed by automatic annotation (unreviewed entries).

Member: UDP-N-acetylglucosamine diphosphorylase (EC 2.7.7.23); glucosamine-1-phosphate N-acetyltransferase (EC 2.3.1.157). Genes: glmU (AACT_2831, A0A6M8F3R8)
  N-acetyl-alpha-D-glucosamine 1-phosphate + UTP + H(+) = UDP-N-acetyl-alpha-D-glucosamine + diphosphate [RHEA:13509]
  alpha-D-glucosamine 1-phosphate + acetyl-CoA = N-acetyl-alpha-D-glucosamine 1-phosphate + CoA + H(+) [RHEA:13725]
Member: UDP-3-O-(3-hydroxymyristoyl)glucosamine N-acyltransferase (EC 2.3.1.191). Genes: lpxD (AACT_1578, A0A6M8EH46)
  a UDP-3-O-[(3R)-3-hydroxyacyl]-alpha-D-glucosamine + a (3R)-hydroxyacyl-[ACP] = a UDP-2-N,3-O-bis[(3R)-3-hydroxyacyl]-alpha-D-glucosamine + holo-[ACP] + H(+) [RHEA:53836]
